L-homocysteine biosynthesis in Halorubrum salipaludis

Class: Amino-acid biosynthesis. Proteins placed by automatic annotation (unreviewed entries).

Sub-pathway: L-homocysteine from S-adenosyl-L-homocysteine
Step 1 of 1: adenosylhomocysteinase (EC 3.13.2.1). Genes: ahcY (CK500_02395, A0A2A2FLS1)
  S-adenosyl-L-homocysteine + H2O = L-homocysteine + adenosine [RHEA:21708]
